Organism: Prevotella koreensis. Proteins placed by automatic annotation (unreviewed entries).

Sub-pathway: IMP from hypoxanthine
Step 1 of 1: hypoxanthine phosphoribosyltransferase (EC 2.4.2.8). Genes: hpt (EHV08_09515, A0A3S0RPX2)
  IMP + diphosphate = hypoxanthine + 5-phospho-alpha-D-ribose 1-diphosphate [RHEA:17973]
  GMP + diphosphate = guanine + 5-phospho-alpha-D-ribose 1-diphosphate [RHEA:25424]

Pathway: IMP biosynthesis via salvage pathway (purine metabolism) in Prevotella koreensis.
